Cellular respiration > glycolysis > cytosolic glycolysis > glyceraldehyde 3-phosphate dehydrogenase activities > NADP-dependent glyceraldehyde 3-phosphate dehydrogenase
Magnolia biondii, MapMan bin assignment (PLAZA 5.0)

Identifier: 2.1.1.4.2
Parent bin: Cellular respiration > glycolysis > cytosolic glycolysis > glyceraldehyde 3-phosphate dehydrogenase activities

Genes assigned to this bin (1):
- MBI15_g07759_MAGBIO
